Pathway: Nucleotide excision repair - Metarhizium brunneum
KEGG pathway mbrn03420
Organism: Metarhizium brunneum (Eukaryotes > Fungi > Ascomycetes > Sordariomycetes)
The steps and any description are KEGG's general ones. This genome's genes are matched to them by orthology.
Class: Genetic Information Processing > Replication and repair

[Genes]
KIN28 (26241162): cyclin-dependent kinase 7 [K02202; EC 2.7.11.22, 2.7.11.23]
pol2 (26240343): DNA polymerase epsilon subunit 1 [K02324; EC 2.7.7.7]
dpb2 (26245636): DNA polymerase epsilon subunit 2 [K02325; EC 2.7.7.7]
pol3 (26243449): DNA polymerase delta subunit 1 [K02327; EC 2.7.7.7]
cdc1 (26243363): DNA polymerase delta subunit 2 [K02328]
rpb1 (26242852): DNA-directed RNA polymerase II subunit RPB1 [K03006; EC 2.7.7.6]
RPB10 (26242877): DNA-directed RNA polymerases I, II, and III subunit RPABC5 [K03007]
POLR2J (26245117): DNA-directed RNA polymerase II subunit RPB11 [K03008]
RPC10 (26246667): DNA-directed RNA polymerases I, II, and III subunit RPABC4 [K03009]
RPB2 (26243156): DNA-directed RNA polymerase II subunit RPB2 [K03010; EC 2.7.7.6]
rpb3 (26239386): DNA-directed RNA polymerase II subunit RPB3 [K03011]
rpb4 (26240996): DNA-directed RNA polymerase II subunit RPB4 [K03012]
RPB5 (26237745): DNA-directed RNA polymerases I, II, and III subunit RPABC1 [K03013]
rpb6 (26238132): DNA-directed RNA polymerases I, II, and III subunit RPABC2 [K03014]
rpb7 (26240848): DNA-directed RNA polymerase II subunit RPB7 [K03015]
RPB8 (26241789): DNA-directed RNA polymerases I, II, and III subunit RPABC3 [K03016]
RPB9 (26238168): DNA-directed RNA polymerase II subunit RPB9 [K03017]
tcf-29 (26239147): transcription initiation factor TFIIH subunit 1 [K03141]
ssl1 (90967719): transcription initiation factor TFIIH subunit 2 [K03142]
tfb4 (26241870): transcription initiation factor TFIIH subunit 3 [K03143]
tfb2 (26239957): transcription initiation factor TFIIH subunit 4 [K03144]
cdm1 (26241949): DNA polymerase delta subunit 4 [K03505]
srs2 (26239797): ATP-dependent DNA helicase UvrD/PcrA/SRS2 [K03657; EC 5.6.2.4]
rbx1 (90967816): E3 ubiquitin-protein ligase RBX1 [K03868; EC 2.3.2.32]
pcn1 (26240809): proliferating cell nuclear antigen [K04802]
CCL1 (26242251): cyclin H [K06634]
ssb1 (26241523): replication factor A1 [K07466]
ckn1 (26241607): DNA excision repair protein ERCC-8 [K10570]
CUL4A (26244952): cullin 4 [K10609]
DBB1 (26237871): DNA damage-binding protein 1 [K10610]
ssb2 (26237694): replication factor A2 [K10739]
ssb3 (26247048): replication factor A3 [K10740]
cdc17 (26244858): DNA ligase 1 [K10747; EC 6.5.1.1, 6.5.1.6, 6.5.1.7]
rfc1 (26242422): replication factor C subunit 1 [K10754]
RFC2 (26240861): replication factor C subunit 2/4 [K10755]
rfc4 (26243409): replication factor C subunit 2/4 [K10755]
RFC3 (26241954): replication factor C subunit 3/5 [K10756]
RFC5 (26242424): replication factor C subunit 3/5 [K10756]
rhp42 (26238343): xeroderma pigmentosum group C-complementing protein [K10838]
rhp41 (26239883): xeroderma pigmentosum group C-complementing protein [K10838]
rhp23 (26238566): UV excision repair protein RAD23 [K10839]
rhp26 (26239497): DNA excision repair protein ERCC-6 [K10841]
TFB3 (26237342): CDK-activating kinase assembly factor MAT1 [K10842]
ptr8 (26238486): DNA excision repair protein ERCC-3 [K10843; EC 5.6.2.4]
rad15 (26239160): DNA excision repair protein ERCC-2 [K10844; EC 5.6.2.3]
TFB5 (26241470): TFIIH basal transcription factor complex TTD-A subunit [K10845]
rad13 (26242867): DNA excision repair protein ERCC-5 [K10846]
rhp14 (26243912): DNA-repair protein complementing XP-A cells [K10847]
rad16 (26245602): DNA excision repair protein ERCC-4 [K10848; EC 3.1.-.-]
swi10 (26239599): DNA excision repair protein ERCC-1 [K10849]
